One subsystem of EMBL GEMs bacterium MS4, a genome-scale metabolic model of bacterium MS4: 6 reactions and 5 genes.
The model file names no subsystems; reactions are grouped by the subsystem or pathway that their identifiers have in BiGG, VMH, KEGG or MetaCyc, so a group may be only a fragment of its pathway.

1. Gamma-hydroxybutyrate dehydrogenase (NADPH), EC 1.1.1.-, 1.1.1.
   H+ + NADPH + Succinic semialdehyde <=> Gamma-hydroxybutyrate + NADP+  (cytosol)

2. 3-oxoacid CoA-transferase (Succinyl-CoA: 4-hydroxybutanoate)
   Gamma-hydroxybutyrate + Succinyl-CoA <=> Succinate + 4-Hydroxybutanoyl-CoA  (cytosol)
   Genes: WP_038322160.1

3. Inositol 2-dehydrogenase, EC 1.1.1.18
   Myo-Inositol + NAD+ => H+ + NADH + 2-Inosose  (cytosol)
   Genes: WP_038323585.1 or WP_038326278.1

4. 3-oxoacid CoA-transferase (Succinyl-CoA: acetoacetate), EC 2.8.3.5
   Acetoacetate + Succinyl-CoA => Acetoacetyl-CoA + Succinate  (cytosol)
   Genes: WP_038322160.1

5. Pyruvate,phosphate dikinase., EC 2.7.9.1
   ATP + Phosphate + Pyruvate => AMP + H+ + Phosphoenolpyruvate + Diphosphate  (cytosol)
   Genes: WP_038326123.1

6. Vinylacetyl-CoA Delta-isomerase, EC 5.3.3.3
   Vinylacetyl-CoA <=> Crotonoyl-CoA  (cytosol)
   Genes: WP_038325667.1

Genes: WP_038323585.1, WP_038326278.1, WP_038322160.1, WP_038326123.1, WP_038325667.1

Subsystem: Central Metabolism